CoA synthesis in Aminivibrio pyruvatiphilus DSM 25964
Subsystem of AGORA2 Aminivibrio pyruvatiphilus DSM 25964, a genome-scale metabolic model of Aminivibrio pyruvatiphilus DSM 25964, version 2.01. It holds 9 reactions and 9 genes.

- apoprotein + CoA -> acyl carrier protein + H+ + adenosine 3,5-bismonophosphate(4-) in the cytosol. acyl-carrier protein synthase (EC 2.7.8.7), encoded by Aminivibrio_pyruvatiphilus_DSM_25964__.RAST.CDS.2670. MetaNetX MNXR81542.
- 3-methyl-2-oxobutanoate + H2O + 5,10-Methylenetetrahydrofolate -> 2-Dehydropantoate + 5,6,7,8-Tetrahydrofolate in the cytosol. 3-methyl-2-oxobutanoate hydroxymethyltransferase (EC 2.1.2.11), encoded by Aminivibrio_pyruvatiphilus_DSM_25964__.RAST.CDS.1517. MetaNetX MNXR3626.
- 2-Dehydropantoate + H+ + NADPH <-> NADP+ + (R)-Pantoate in the cytosol. 2 dehydropantoate 2 reductase (EC 1.1.1.169), encoded by Aminivibrio_pyruvatiphilus_DSM_25964__.RAST.CDS.823 or (Aminivibrio_pyruvatiphilus_DSM_25964__.RAST.CDS.1172 or Aminivibrio_pyruvatiphilus_DSM_25964__.RAST.CDS.448). MetaNetX MNXR1788.
- ATP + (R)-Pantothenate -> D-4-Phosphopantothenate + ADP + H+ in the cytosol. Pantothenate Kinase (EC 2.7.1.33), encoded by Aminivibrio_pyruvatiphilus_DSM_25964__.RAST.CDS.2737. Rhea 16376; KEGG R03018; MetaNetX MNXR103050.
- D-4-Phosphopantothenate + ATP + L-cysteine -> N-((R)-4-Phosphopantothenoyl)-L-cysteine + AMP + H+ + Diphosphate in the cytosol. Phosphopantothenate-Cysteine Ligase (EC 6.3.2.-, 6.3.2.5), encoded by Aminivibrio_pyruvatiphilus_DSM_25964__.RAST.CDS.951. Rhea 25159; KEGG R04230; MetaNetX MNXR103120.
- N-((R)-4-Phosphopantothenoyl)-L-cysteine + H+ -> CO2 + Pantetheine 4-phosphate in the cytosol. Phosphopantothenoylcysteine Decarboxylase (EC 4.1.1.36), encoded by Aminivibrio_pyruvatiphilus_DSM_25964__.RAST.CDS.951 and Aminivibrio_pyruvatiphilus_DSM_25964__.RAST.CDS.951. Rhea 16796; KEGG R03269; MetaNetX MNXR103098.
- ATP + H+ + Pantetheine 4-phosphate -> Dephospho-CoA + Diphosphate in the cytosol. Phosphopantetheine Adenylyltransferase (Ec 2.7.7.3), encoded by Aminivibrio_pyruvatiphilus_DSM_25964__.RAST.CDS.942. MetaNetX MNXR4514.
- ATP + Dephospho-CoA -> ADP + CoA + H+ in the cytosol. Dephospho Coenzyme A Kinase (EC 2.7.1.24), encoded by Aminivibrio_pyruvatiphilus_DSM_25964__.RAST.CDS.990. Rhea 18248; KEGG R00130; MetaNetX MNXR97762.
- D-4-Phosphopantothenate + CTP + L-cysteine -> N-((R)-4-Phosphopantothenoyl)-L-cysteine + CMP + H+ + Diphosphate in the cytosol. (R)-4-Phosphopantothenate:L-Cysteine Ligase Ec:6.3.2.5, encoded by Aminivibrio_pyruvatiphilus_DSM_25964__.RAST.CDS.951. MetaNetX MNXR4400.

Genes: Aminivibrio_pyruvatiphilus_DSM_25964__.RAST.CDS.2670, Aminivibrio_pyruvatiphilus_DSM_25964__.RAST.CDS.990, Aminivibrio_pyruvatiphilus_DSM_25964__.RAST.CDS.823, Aminivibrio_pyruvatiphilus_DSM_25964__.RAST.CDS.1172, Aminivibrio_pyruvatiphilus_DSM_25964__.RAST.CDS.448, Aminivibrio_pyruvatiphilus_DSM_25964__.RAST.CDS.1517, Aminivibrio_pyruvatiphilus_DSM_25964__.RAST.CDS.2737, Aminivibrio_pyruvatiphilus_DSM_25964__.RAST.CDS.951, Aminivibrio_pyruvatiphilus_DSM_25964__.RAST.CDS.942